MapMan bin: Cell cycle organisation > organelle division > plastid division > FtsZ prokaryotic-tubulin filaments
Species: Amborella trichopoda
Database: MapMan bin assignment (PLAZA 5.0)
Identifier: 13.6.1.1
Parent bin: Cell cycle organisation > organelle division > plastid division
Child terms with annotated genes: Cell cycle organisation > organelle division > plastid division > FtsZ prokaryotic-tubulin filaments > component FtsZ1 (2); Cell cycle organisation > organelle division > plastid division > FtsZ prokaryotic-tubulin filaments > component FtsZ2 (1)

Cell cycle organisation > organelle division > plastid division > FtsZ prokaryotic-tubulin filaments > component FtsZ1 (2):
ATR0171G030, ATR1101G003

Cell cycle organisation > organelle division > plastid division > FtsZ prokaryotic-tubulin filaments > component FtsZ2 (1):
- ATR0776G092
